Pathway: Sulfur metabolism - Desulfohalobium retbaense
KEGG pathway drt00920
Organism: Desulfohalobium retbaense (Prokaryotes > Bacteria > Thermodesulfobacteriota > Desulfohalobium)
The steps and any description are KEGG's general ones. This genome's genes are matched to them by orthology.
Class: Metabolism > Energy metabolism

[Dissimilatory sulfate reduction, sulfate => H2S (module M00596, complete in this genome)]
Step 1: Sulfate <=> Adenylyl sulfate. ATP + Sulfate <=> Diphosphate + Adenylyl sulfate (R00529, EC 2.7.7.4). Catalysed by sulfate adenylyltransferase: Dret_2034, Dret_1968.
Step 2: Adenylyl sulfate <=> Sulfite. AMP + Sulfite + FAD <=> Adenylyl sulfate + FADH2 (R08553, EC 1.8.99.2). Catalysed by adenylylsulfate reductase, subunit A: aprA (Dret_1966); adenylylsulfate reductase, subunit B: aprB (Dret_1967).
Step 3: Sulfite <=> Protein-trisulfide. Protein-trisulfide + NAD+ + 3 H2O <=> Protein dithiol + Sulfite + NADH + H+ (R00861, EC 1.8.1.22). Catalysed by dissimilatory sulfite reductase alpha subunit: dsrA (Dret_0244); dissimilatory sulfite reductase beta subunit: dsrB (Dret_0245).
Step 4: Protein-trisulfide <=> Hydrogen sulfide. Hydrogen sulfide + Protein dithiol + 2 p-Benzoquinone <=> Protein-trisulfide + 2 Hydroquinone (R13227, EC 1.8.5.10). Catalysed by [DsrC]-trisulfide reductase subunit M: dsrM (Dret_0235); [DsrC]-trisulfide reductase subunit K: dsrK (Dret_0236); [DsrC]-trisulfide reductase subunit J: dsrJ (Dret_0237); [DsrC]-trisulfide reductase subunit O: dsrO (Dret_0238); [DsrC]-trisulfide reductase subunit P: dsrP (Dret_0239).

[Cysteine biosynthesis, serine => cysteine (module M00021, complete in this genome)]
Step 1: L-Serine => O-Acetyl-L-serine. L-Serine + Acetyl-CoA <=> O-Acetyl-L-serine + CoA (R00586, EC 2.3.1.30). Catalysed by serine O-acetyltransferase: Dret_1383.
Step 2: O-Acetyl-L-serine + Hydrogen sulfide => L-Cysteine. O-Acetyl-L-serine + Hydrogen sulfide <=> L-Cysteine + Acetate (R00897, EC 2.5.1.47). Catalysed by cysteine synthase: Dret_1385.

[Assimilatory sulfate reduction, sulfate => H2S (module M00176, partly present)]
Step 1: Sulfate <=> Adenylyl sulfate. Reaction R00529 (Dret_2034, Dret_1968), as in step 1 of module M00596.
Step 2: Adenylyl sulfate => 3'-Phosphoadenylyl sulfate. ATP + Adenylyl sulfate <=> ADP + 3'-Phosphoadenylyl sulfate (R00509, EC 2.7.1.25). Catalysed by adenylylsulfate kinase: Dret_1592.
Step 3: 3'-Phosphoadenylyl sulfate => Sulfite. Thioredoxin + 3'-Phosphoadenylyl sulfate <=> Thioredoxin disulfide + Sulfite + Adenosine 3',5'-bisphosphate (R02021, EC 1.8.4.8). Catalysed by phosphoadenosine phosphosulfate reductase: Dret_1765.
Step 4: Sulfite <=> Hydrogen sulfide. Reaction R00858 or R00859. No gene is listed for this step.

[Further reactions]
* S,S-Dimethyl-beta-propiothetin <=> Dimethyl sulfide + Acrylic acid (R02574, EC 4.4.1.3). Catalysed by dimethylpropiothetin dethiomethylase: Dret_1468.
* 3'-Phosphoadenylyl sulfate => Adenylyl sulfate. 3'-Phosphoadenylyl sulfate + H2O <=> Adenylyl sulfate + Orthophosphate (R00508, EC 3.1.3.7). Catalysed by 3'(2'), 5'-bisphosphate nucleotidase: Dret_0361; bifunctional oligoribonuclease and PAP phosphatase NrnA: Dret_0492.
* Thiosulfate => Sulfite. Thiosulfate + Cyanide ion <=> Sulfite + Thiocyanate (R01931, EC 2.8.1.1). Catalysed by thiosulfate/3-mercaptopyruvate sulfurtransferase: Dret_1836.
* Thiosulfate <=> Hydrogen sulfide + Sulfite. Thiosulfate + Menaquinol <=> Sulfite + Hydrogen sulfide + Menaquinone (R10149, EC 1.8.5.5). Catalysed by thiosulfate reductase / polysulfide reductase chain A: Dret_0895.
* Trithionate + HO- + NAD+ + 2 H2O <=> 3 HSO3- + NADH + H+ (R00295, EC 1.8.1.22). Catalysed by dissimilatory sulfite reductase alpha subunit: dsrA; dissimilatory sulfite reductase beta subunit: dsrB.

[Modules complete in this genome]
* Cysteine biosynthesis, serine => cysteine (M00021)
* Dissimilatory sulfate reduction, sulfate => H2S (M00596)
